# Ubiquinone and other terpenoid-quinone biosynthesis - Altererythrobacter arenosus
KEGG pathway altc00130
Organism: Altererythrobacter arenosus (Prokaryotes > Bacteria > Alphaproteobacteria > Altererythrobacter)
Genes are placed on KEGG's reference pathway by orthology. The organism may not use every step.
Only part of this genome's gene assignments is listed here.
Class: Metabolism > Metabolism of cofactors and vitamins

## Reactions
- 1,4-Dihydroxy-2-naphthoyl-CoA => 1,4-Dihydroxy-2-naphthoate. 1,4-Dihydroxy-2-naphthoyl-CoA + H2O <=> 1,4-Dihydroxy-2-naphthoate + CoA (R07262, EC 3.1.2.28). Catalysed by 1,4-dihydroxy-2-naphthoyl-CoA hydrolase: P7228_09455.
- 4-Hydroxybenzoate + all-trans-Polyprenyl diphosphate => 4-Hydroxy-3-polyprenylbenzoate. all-trans-Polyprenyl diphosphate + 4-Hydroxybenzoate <=> 4-Hydroxy-3-polyprenylbenzoate + Diphosphate (R05000, EC 2.5.1.39). Catalysed by 4-hydroxybenzoate polyprenyltransferase: ubiA (P7228_00370).
- 2-Polyprenyl-6-hydroxyphenol => 2-Polyprenyl-6-methoxyphenol. 2-Polyprenyl-6-hydroxyphenol + S-Adenosyl-L-methionine <=> 2-Polyprenyl-6-methoxyphenol + S-Adenosyl-L-homocysteine (R08769, EC 2.1.1.222). Catalysed by 2-polyprenyl-6-hydroxyphenyl methylase / 3-demethylubiquinone-9 3-methyltransferase: ubiG (P7228_07755).
- 3-Demethylubiquinol => Ubiquinol. S-Adenosyl-L-methionine + 3-Demethylubiquinol <=> S-Adenosyl-L-homocysteine + Ubiquinol (R12657, EC 2.1.1.64). Catalysed by 2-polyprenyl-6-hydroxyphenyl methylase / 3-demethylubiquinone-9 3-methyltransferase: ubiG.
